A KEGG organism pathway
Organism: Streptomyces finlayi (Prokaryotes > Bacteria > Actinomycetota > Streptomyces)
Projected from a reference pathway through KEGG orthologs, so not all of it need apply to this organism.

## Reaction sequence 1
1. L-Methionine => S-Adenosyl-L-methionine. Orthophosphate + Diphosphate + S-Adenosyl-L-methionine <=> ATP + L-Methionine + H2O (R00177, EC 2.5.1.6). Catalysed by S-adenosylmethionine synthetase: F0344_16525, F0344_31200, F0344_34900.
2. S-Adenosyl-L-methionine => S-Adenosyl-L-homocysteine. S-Adenosyl-L-methionine + DNA cytosine <=> S-Adenosyl-L-homocysteine + 5-Methylcytosine in DNA (R04858, EC 2.1.1.37). Catalysed by DNA (cytosine-5)-methyltransferase 1: F0344_08030, F0344_23880.
3. S-Adenosyl-L-homocysteine => L-Homocysteine. S-Adenosyl-L-homocysteine + H2O <=> Adenosine + L-Homocysteine (R00192, EC 3.13.2.1). Catalysed by adenosylhomocysteinase: F0344_16585, F0344_22330.
4. L-Serine + L-Homocysteine => L-Cystathionine. L-Serine + L-Homocysteine <=> L-Cystathionine + H2O (R01290, EC 4.2.1.22). Catalysed by cystathionine beta-synthase: F0344_21965.

## Reaction sequence 2 (genes listed for only part of it)
1. L-Aspartate => 4-Phospho-L-aspartate. ATP + L-Aspartate <=> ADP + 4-Phospho-L-aspartate (R00480, EC 2.7.2.4). Catalysed by aspartate kinase: F0344_19105.
2. 4-Phospho-L-aspartate => L-Aspartate 4-semialdehyde. L-Aspartate 4-semialdehyde + Orthophosphate + NADP+ <=> 4-Phospho-L-aspartate + NADPH + H+ (R02291, EC 1.2.1.11). Catalysed by aspartate-semialdehyde dehydrogenase: F0344_19110, F0344_24755.
3. L-Aspartate 4-semialdehyde <=> L-Homoserine. L-Homoserine + NAD+ <=> L-Aspartate 4-semialdehyde + NADH + H+ (R01773, EC 1.1.1.3). Catalysed by homoserine dehydrogenase: F0344_10020. Alternatively: L-Homoserine + NADP+ <=> L-Aspartate 4-semialdehyde + NADPH + H+ (R01775, EC 1.1.1.3). Catalysed by homoserine dehydrogenase: F0344_10020.
4. L-Homoserine <=> O-Succinyl-L-homoserine. Reaction R01777. No gene is listed for this step.
5. O-Succinyl-L-homoserine => L-Cystathionine. O-Succinyl-L-homoserine + L-Cysteine <=> L-Cystathionine + Succinate (R03260, EC 2.5.1.48). Catalysed by cystathionine gamma-synthase: F0344_12695.
6. From the product of step 3: L-Homoserine => O-Phospho-L-homoserine. ATP + L-Homoserine <=> ADP + O-Phospho-L-homoserine (R01771, EC 2.7.1.39). Catalysed by homoserine kinase: F0344_10010.
7. O-Phospho-L-homoserine => L-Cystathionine. Reaction R13363. No gene is listed for this step.
8. L-Cystathionine => L-Homocysteine. Reaction R01286. No gene is listed for this step.
9. L-Homocysteine => L-Methionine. 5-Methyltetrahydrofolate + L-Homocysteine <=> Tetrahydrofolate + L-Methionine (R00946, EC 2.1.1.13). Catalysed by 5-methyltetrahydrofolate--homocysteine methyltransferase: metH (F0344_30195).

## Further reactions
- S-Adenosylmethioninamine => 5'-Methylthioadenosine. S-Adenosylmethioninamine + Putrescine <=> 5'-Methylthioadenosine + Spermidine (R01920, EC 2.5.1.16). Catalysed by spermidine synthase: F0344_18905.
- 5'-Methylthioadenosine => S-Methyl-5-thio-D-ribose 1-phosphate. 5'-Methylthioadenosine + Orthophosphate <=> Adenine + S-Methyl-5-thio-D-ribose 1-phosphate (R01402, EC 2.4.2.28). Catalysed by 5'-methylthioadenosine phosphorylase: F0344_21375; purine-nucleoside/S-methyl-5'-thioadenosine phosphorylase / adenosine deaminase: pgeF (F0344_27975).
- S-Methyl-5-thio-D-ribose 1-phosphate <=> S-Methyl-5-thio-D-ribulose 1-phosphate (R04420, EC 5.3.1.23). Catalysed by methylthioribose-1-phosphate isomerase: mtnA (F0344_22390).
- L-Cystathionine <=> L-Cysteine. L-Cystathionine + H2O <=> L-Cysteine + Ammonia + 2-Oxobutanoate (R01001, EC 4.4.1.1). Catalysed by cystathionine gamma-lyase: F0344_17600.
- O-Acetyl-L-serine + Hydrogen sulfide => L-Cysteine. O-Acetyl-L-serine + Hydrogen sulfide <=> L-Cysteine + Acetate (R00897, EC 2.5.1.47). Catalysed by cysteine synthase: F0344_32730.
- L-Methionine => Methanethiol. L-Methionine + H2O <=> Methanethiol + Ammonia + 2-Oxobutanoate (R00654, EC 4.4.1.11). Catalysed by methionine-gamma-lyase: F0344_31930.
- L-Homocysteine => L-Methionine. S-Methyl-L-methionine + L-Homocysteine <=> 2 L-Methionine (R11063, EC 2.1.1.10). Catalysed by homocysteine S-methyltransferase: mmuM (F0344_06195).
- O-Acetyl-L-homoserine => L-Homocysteine. O-Acetyl-L-homoserine + Thiosulfate + Thioredoxin + H+ <=> L-Homocysteine + Sulfite + Thioredoxin disulfide + Acetate (R02026). Catalysed by cystathionine gamma-synthase: F0344_12695.
- O-Acetyl-L-homoserine => L-Cystathionine. O-Acetyl-L-homoserine + L-Cysteine <=> L-Cystathionine + Acetate (R03217, EC 2.5.1.48). Catalysed by cystathionine gamma-synthase: F0344_12695.
- O-Succinyl-L-homoserine => 2-Oxobutanoate. O-Succinyl-L-homoserine + H2O <=> 2-Oxobutanoate + Succinate + Ammonia (R00999, EC 2.5.1.48). Catalysed by cystathionine gamma-synthase: F0344_12695.
- 2-Oxobutanoate <=> (S)-2-Aminobutanoate. (S)-2-Aminobutanoate + 2-Oxoglutarate <=> 2-Oxobutanoate + L-Glutamate (R10991, EC 2.6.1.42). Catalysed by branched-chain amino acid aminotransferase: F0344_09195, F0344_30840.
- (S)-2-Aminobutanoate => gamma-L-Glutamyl-L-2-aminobutyrate. ATP + L-Glutamate + (S)-2-Aminobutanoate <=> ADP + Orthophosphate + gamma-L-Glutamyl-L-2-aminobutyrate (R10993, EC 6.3.2.2). Catalysed by glutamate---cysteine ligase: egtA (F0344_02020).
- O-Succinyl-L-homoserine => L-Homocysteine. O-Succinyl-L-homoserine + Hydrogen sulfide <=> L-Homocysteine + Succinate (R01288, EC 2.5.1.48). Catalysed by cystathionine gamma-synthase: F0344_12695.
- L-Cysteine <=> Pyruvate. L-Cysteine + H2O <=> Hydrogen sulfide + Pyruvate + Ammonia (R00782, EC 4.4.1.1, 4.4.1.28). Catalysed by cystathionine gamma-lyase: F0344_17600; L-cysteine desulfidase: F0344_32730.
- 3-Sulfino-L-alanine => 3-Sulfinylpyruvate. 3-Sulfino-L-alanine + 2-Oxoglutarate <=> 3-Sulfinylpyruvate + L-Glutamate (R02619, EC 2.6.1.1). Catalysed by aspartate aminotransferase: F0344_14060.
- Mercaptopyruvate => Pyruvate. Mercaptopyruvate + Thioredoxin <=> Hydrogen sulfide + Pyruvate + Thioredoxin disulfide (R03105, EC 2.8.1.2). Catalysed by thiosulfate/3-mercaptopyruvate sulfurtransferase: F0344_06910, F0344_15875, F0344_20075.
- L-Cysteine <=> Mercaptopyruvate. L-Cysteine + 2-Oxoglutarate <=> Mercaptopyruvate + Glutamate (R00896, EC 2.6.1.1). Catalysed by aspartate aminotransferase: F0344_14060.
- L-Cysteate <=> 3-Sulfopyruvate. L-Cysteate + 2-Oxoglutarate <=> 3-Sulfopyruvate + L-Glutamate (R02433, EC 2.6.1.1). Catalysed by aspartate aminotransferase: F0344_14060.
- L-Cystine => Thiocysteine. L-Cystine + H2O <=> Pyruvate + Ammonia + Thiocysteine (R02408, EC 4.4.1.1). Catalysed by cystathionine gamma-lyase: F0344_17600.
- L-Serine => Dehydroalanine. L-Serine <=> Dehydroalanine + H2O (R00590, EC 4.3.1.17). Catalysed by L-serine dehydratase: F0344_09460.
- O-Phospho-L-serine <=> 3-Phosphonooxypyruvate. O-Phospho-L-serine + 2-Oxoglutarate <=> 3-Phosphonooxypyruvate + L-Glutamate (R04173, EC 2.6.1.52). Catalysed by phosphoserine aminotransferase: serC (F0344_14930).
- 3-Phosphonooxypyruvate <=> 3-Phospho-D-glycerate. 3-Phospho-D-glycerate + NAD+ <=> 3-Phosphonooxypyruvate + NADH + H+ (R01513, EC 1.1.1.95). Catalysed by D-3-phosphoglycerate dehydrogenase / 2-oxoglutarate reductase: F0344_09245.
- O-Phospho-L-serine => L-Cysteine. O-Phospho-L-serine + Hydrogen sulfide <=> L-Cysteine + Orthophosphate (R07274, EC 2.5.1.47). Catalysed by cysteine synthase: F0344_32730.
- (2R)-3-Sulfolactate <=> 3-Sulfopyruvate. (2R)-3-Sulfolactate + NAD+ <=> 3-Sulfopyruvate + NADH + H+ (R07136, EC 1.1.1.37). Catalysed by malate dehydrogenase: F0344_13325.

## Compounds on the reference map, across all species
S-Adenosyl-L-methionine; S-Adenosyl-L-homocysteine; Pyruvate; L-Alanine; L-Aspartate; Glutathione; Sulfate; L-Serine; L-Methionine; Sulfite; L-Cysteine; 2-Oxobutanoate; L-Homocysteine; 5'-Methylthioadenosine; 3-Phospho-D-glycerate; L-Homoserine; Hydrogen sulfide; Methanethiol; L-Aspartate 4-semialdehyde; L-Cystine; L-Cysteate; 3-Sulfino-L-alanine; D-Cysteine; Mercaptopyruvate; O-Acetyl-L-serine; O-Phospho-L-serine; O-Acetyl-L-homoserine; O-Succinyl-L-homoserine; S-Adenosylmethioninamine; 4-Methylthio-2-oxobutanoic acid; 1-Aminocyclopropane-1-carboxylate; L-Homocystine; Thiocysteine; Dehydroalanine; L-Cystathionine; (S)-2-Aminobutanoate; L-Methionine S-oxide; 4-Phospho-L-aspartate; 5-Methylthio-D-ribose; N-Formylmethionine; 3-Phosphonooxypyruvate; S-Inosyl-L-homocysteine; S-Ribosyl-L-homocysteine; S-Methyl-5-thio-D-ribose 1-phosphate; S-Methyl-5-thio-D-ribulose 1-phosphate; Nicotianamine; Aminoacyl-L-methionine; S-Glutathionyl-L-cysteine; 3-Sulfinylpyruvate; 3-Sulfopyruvate; 3-Mercaptolactate; S-Sulfo-L-cysteine; Ethylene; 3-(Methylthio)propanoate; Sulfur dioxide; 1-Deoxy-D-xylulose 5-phosphate; HSO3-; (S)-3-Sulfolactate; (2R)-3-Sulfolactate; 1,2-Dihydroxy-5-(methylthio)pent-1-en-3-one; 2,3-Diketo-5-methylthiopentyl-1-phosphate; 2-Hydroxy-3-keto-5-methylthiopentenyl-1-phosphate; N-Acyl-L-homoserine lactone; 5'-S-Methyl-5'-thioinosine; gamma-L-Glutamyl-L-2-aminobutyrate; Ophthalmate; S-Methyl-1-thio-D-xylulose 5-phosphate

Name of this pathway: Cysteine and methionine metabolism - Streptomyces finlayi
KEGG pathway sfiy00270
Class: Metabolism > Amino acid metabolism

Cysteine and methionine are sulfur-containing amino acids. Cysteine is synthesized from serine through different pathways in different organism groups. In bacteria and plants, cysteine is converted from serine (via acetylserine) by transfer of hydrogen sulfide. In animals, methionine-derived homocysteine is used as sulfur source and its condensation product with serine (cystathionine) is converted to cysteine. Cysteine is metabolized to pyruvate in multiple routes. Methionine is an essential amino acid, which animals cannot synthesize. In bacteria and plants, methionine is synthesized from aspartate. S-Adenosylmethionine (SAM), synthesized from methionine and ATP, is a methyl group donor in many important transfer reactions including DNA methylation for regulation of gene expression. SAM may also be used to regenerate methionine in the methionine salvage pathway.

## Modules complete in this genome
- Methionine degradation (M00035)
- Cysteine biosynthesis, homocysteine + serine => cysteine (M00338)

## Related pathways
- Glycolysis / Gluconeogenesis; Alanine, aspartate and glutamate metabolism; Glycine, serine and threonine metabolism; Valine, leucine and isoleucine biosynthesis; Taurine and hypotaurine metabolism; Glutathione metabolism; Pyruvate metabolism; Propanoate metabolism; Pantothenate and CoA biosynthesis; Terpenoid backbone biosynthesis; Sulfur metabolism
